Regulon: Jcr4S01293.30 targets
Species: Jatropha curcas
Database: PlantRegMap
Method: promoter scan with the factor's binding motif, no further support

Genes with the motif in their promoter (565):
Jcr4S00193.20 Jcr4S15945.30 Jcr4S19712.10 Jcr4S01751.10 Jcr4S18130.10 Jcr4S03534.30 Jcr4S26512.10 Jcr4S00242.30 Jcr4S27456.20 Jcr4S12980.20 Jcr4S19185.10 Jcr4S08220.40 Jcr4S01906.50 Jcr4S19413.20 Jcr4S15709.10 Jcr4S01569.70 Jcr4S16669.30 Jcr4S00716.20 Jcr4U28926.20 Jcr4S06706.20 Jcr4S01111.40 Jcr4S00037.180 Jcr4U29438.10 Jcr4S15453.10 Jcr4S06363.30
Jcr4S00696.20 Jcr4S00468.30 Jcr4S15222.10 Jcr4S27955.10 Jcr4U29665.10 Jcr4S14582.20 Jcr4S13883.10 Jcr4S05357.20 Jcr4S13454.10 Jcr4S07141.20 Jcr4S27463.20 Jcr4S07344.20 Jcr4U31813.10 Jcr4S12772.10 Jcr4S13376.20 Jcr4S20330.10 Jcr4S20925.10 Jcr4S28626.10 Jcr4S16387.10 Jcr4S09866.10 Jcr4S00008.190 Jcr4S20511.10 Jcr4S09167.10 Jcr4S27550.20 Jcr4S18118.10
Jcr4S02701.20 Jcr4U28885.10 Jcr4S00600.60 Jcr4S06763.20 Jcr4S22709.10 Jcr4S24830.10 Jcr4S11771.20 Jcr4S03132.30 Jcr4S25030.10 Jcr4S15813.20 Jcr4S24119.20 Jcr4U29238.10 Jcr4S19715.10 Jcr4S26648.20 Jcr4S07954.30 Jcr4S07583.10 Jcr4S00007.330 Jcr4S07091.30 Jcr4S05308.30 Jcr4S16593.10 Jcr4U33210.10 Jcr4S01886.40 Jcr4S13630.10 Jcr4S09754.30 Jcr4S03653.20
Jcr4S07172.20 Jcr4U38003.10 Jcr4S02351.20 Jcr4S26685.20 Jcr4S05478.30 Jcr4S00404.60 Jcr4S00037.240 Jcr4S15920.40 Jcr4S02023.20 Jcr4S02872.20 Jcr4S27560.10 Jcr4S00247.90 Jcr4S02624.10 Jcr4S22220.10 Jcr4S27093.10 Jcr4S00320.60 Jcr4S26894.10 Jcr4U29742.10 Jcr4U28890.10 Jcr4S11596.20 Jcr4S02805.30 Jcr4U28971.10 Jcr4S00445.50 Jcr4S10800.30 Jcr4U33372.20
Jcr4S04523.60 Jcr4S00273.100 Jcr4S13202.10 Jcr4S20381.20 Jcr4S26865.30 Jcr4S26939.20 Jcr4S03722.10 Jcr4S09438.20 Jcr4S01610.40 Jcr4S02564.10 Jcr4S13286.20 Jcr4S05319.10 Jcr4S04705.20 Jcr4U31186.10 Jcr4S11545.20 Jcr4S01863.30 Jcr4S16526.10 Jcr4S15813.10 Jcr4S09668.10 Jcr4S05546.40 Jcr4U29175.20 Jcr4S02745.30 Jcr4S10365.20 Jcr4U29480.10 Jcr4U29838.20
Jcr4S03590.10 Jcr4S00073.60 Jcr4S01254.30 Jcr4S13212.40 Jcr4S27665.10 Jcr4S03141.30 Jcr4S00504.50 Jcr4U29271.10 Jcr4U30866.10 Jcr4S00818.100 Jcr4S14167.20 Jcr4S09855.20 Jcr4S13166.10 Jcr4S02527.20 Jcr4U31818.20 Jcr4S04913.20 Jcr4S00761.30 Jcr4S13815.60 Jcr4S12681.10 Jcr4S13249.10 Jcr4S01690.30 Jcr4S20611.10 Jcr4S03528.30 Jcr4S16001.10 Jcr4S21631.40
Jcr4S02083.20 Jcr4S02370.90 Jcr4S16997.10 Jcr4S03318.20 Jcr4S00017.180 Jcr4S15466.10 Jcr4S12457.10 Jcr4S07020.10 Jcr4S20056.20 Jcr4S13205.20 Jcr4S05003.60 Jcr4S02805.40 Jcr4U31042.10 Jcr4S04139.40 Jcr4S03496.20 Jcr4S05584.10 Jcr4U31089.10 Jcr4S00091.10 Jcr4S01839.10 Jcr4S00002.390 Jcr4S00239.80 Jcr4S05922.30 Jcr4S00404.100 Jcr4S15309.10 Jcr4S09688.10
Jcr4U31135.20 Jcr4S18884.10 Jcr4S00410.40 Jcr4S17448.10 Jcr4S14427.10 Jcr4S00577.130 Jcr4S16045.10 Jcr4S13764.60 Jcr4S02777.70 Jcr4S05419.30 Jcr4S20278.30 Jcr4S20839.40 Jcr4S27022.10 Jcr4S04708.10 Jcr4S00177.10 Jcr4S00009.210 Jcr4S05223.20 Jcr4S16089.40 Jcr4U28909.10 Jcr4S22045.10 Jcr4S14316.10 Jcr4S05759.30 Jcr4S26513.10 Jcr4S06308.40 Jcr4S05612.50
Jcr4S00468.20 Jcr4S21388.30 Jcr4S02382.10 Jcr4S15707.20 Jcr4S27233.20 Jcr4S22036.10 Jcr4S16687.40 Jcr4U29017.20 Jcr4S02291.60 Jcr4S07187.10 Jcr4S03107.40 Jcr4S21386.10 Jcr4S05019.10 Jcr4U31225.10 Jcr4S05750.10 Jcr4S13693.20 Jcr4S11195.10 Jcr4S01176.60 Jcr4S04380.50 Jcr4S11581.10 Jcr4U31623.10 Jcr4S13677.10 Jcr4S08230.10 Jcr4S16930.10 Jcr4U30883.10
Jcr4S25964.40 Jcr4S00425.120 Jcr4S17456.10 Jcr4S00033.280 Jcr4U32465.10 Jcr4S00633.60 Jcr4S01522.10 Jcr4S21169.10 Jcr4S02776.10 Jcr4S16952.30 Jcr4S23848.10 Jcr4S06826.20 Jcr4S02083.10 Jcr4S10124.10 Jcr4S02542.70 Jcr4U30291.10 Jcr4U31145.10 Jcr4S06386.10 Jcr4S12974.40 Jcr4S18698.10 Jcr4S00591.80 Jcr4S05851.20 Jcr4S19726.10 Jcr4S18921.10 Jcr4S01651.40
Jcr4U31486.30 Jcr4S14196.30 Jcr4U31938.10 Jcr4S19649.30 Jcr4S11545.10 Jcr4S00667.60 Jcr4S09542.20 Jcr4S07833.20 Jcr4S00835.20 Jcr4U31288.20 Jcr4U30253.10 Jcr4S00118.100 Jcr4S27925.10 Jcr4U31238.10 Jcr4U29391.30 Jcr4S05901.10 Jcr4S28186.10 Jcr4S07157.50 Jcr4S26655.10 Jcr4U29246.10 Jcr4S02548.30 Jcr4S01227.10 Jcr4S01051.20 Jcr4S01839.50 Jcr4S11091.20
Jcr4S22102.10 Jcr4S01616.50 Jcr4S00441.20 Jcr4U31644.10 Jcr4S25132.10 Jcr4U30308.10 Jcr4S00065.180 Jcr4S28262.10 Jcr4S23928.10 Jcr4S00142.20 Jcr4S11013.20 Jcr4S03651.10 Jcr4S11157.20 Jcr4S02239.20 Jcr4S02805.20 Jcr4S01832.40 Jcr4S21607.30 Jcr4S03610.40 Jcr4S19712.20 Jcr4U33438.10 Jcr4S28299.20 Jcr4U30452.10 Jcr4S09586.10 Jcr4S02781.20 Jcr4S08331.40
Jcr4S00917.20 Jcr4S10101.20 Jcr4S00911.70 Jcr4U28881.50 Jcr4S08790.10 Jcr4S10652.40 Jcr4S02357.60 Jcr4S16458.10 Jcr4S26637.10 Jcr4S04523.50 Jcr4S00182.60 Jcr4S20329.10 Jcr4U29054.10 Jcr4S05442.30 Jcr4S02100.10 Jcr4S20412.20 Jcr4S05579.20 Jcr4S10218.20 Jcr4S02841.30 Jcr4S09472.20 Jcr4S17639.20 Jcr4S13460.10 Jcr4S00524.50 Jcr4S03902.40 Jcr4S03900.60
Jcr4S07096.10 Jcr4S08218.10 Jcr4S19632.10 Jcr4S20726.10 Jcr4S01932.10 Jcr4S21272.10 Jcr4S00146.10 Jcr4S26775.10 Jcr4U34069.10 Jcr4S06344.40 Jcr4S00135.40 Jcr4U31372.10 Jcr4S02051.10 Jcr4S09782.30 Jcr4S09865.30 Jcr4S19033.10 Jcr4S21493.50 Jcr4S01196.50 Jcr4S15085.10 Jcr4S06311.20 Jcr4S19954.10 Jcr4U31200.10 Jcr4S00983.20 Jcr4S01949.30 Jcr4S01469.40
Jcr4S04835.10 Jcr4S06271.50 Jcr4U30383.10 Jcr4S05074.20 Jcr4S26500.10 Jcr4S05532.20 Jcr4S03585.50 Jcr4S01269.80 Jcr4S26968.30 Jcr4S02268.20 Jcr4S00005.40 Jcr4S18488.10 Jcr4S02849.70 Jcr4S06473.30 Jcr4S28363.10 Jcr4S00539.40 Jcr4S09286.30 Jcr4U34675.10 Jcr4S01597.40 Jcr4S00670.110 Jcr4S05510.10 Jcr4U31892.10 Jcr4S25521.10 Jcr4S00736.100 Jcr4S13348.10
Jcr4S02965.40 Jcr4S20617.10 Jcr4S00401.110 Jcr4S00049.90 Jcr4S01504.30 Jcr4S08110.50 Jcr4S13141.10 Jcr4S02734.80 Jcr4S15920.10 Jcr4S03874.60 Jcr4S00240.270 Jcr4S08333.10 Jcr4S00038.140 Jcr4S18753.10 Jcr4S19082.10 Jcr4U32679.10 Jcr4S08879.10 Jcr4S20381.10 Jcr4S00154.80 Jcr4S01313.10 Jcr4S23747.10 Jcr4S26666.10 Jcr4S26416.10 Jcr4S28123.10 Jcr4S02545.40
Jcr4S02569.20 Jcr4S02314.40 Jcr4S11781.10 Jcr4S02095.20 Jcr4S04850.20 Jcr4S00009.50 Jcr4S06055.20 Jcr4S08899.10 Jcr4S00391.10 Jcr4S04000.20 Jcr4S27135.10 Jcr4S05465.30 Jcr4S00922.60 Jcr4U33119.10 Jcr4S00025.210 Jcr4S27189.10 Jcr4S01104.50 Jcr4S09601.10 Jcr4S16028.30 Jcr4S12959.30 Jcr4S13643.10 Jcr4S09543.30 Jcr4S28293.10 Jcr4S01664.60 Jcr4S09722.30
Jcr4S00053.120 Jcr4S26685.30 Jcr4S03850.10 Jcr4S00057.90 Jcr4S13464.10 Jcr4U31147.10 Jcr4S00112.210 Jcr4S03449.50 Jcr4U30366.10 Jcr4S20464.20 Jcr4S27355.10 Jcr4S02838.70 Jcr4S08014.20 Jcr4S00706.100 Jcr4S21270.10 Jcr4S09751.30 Jcr4S27141.20 Jcr4S01060.60 Jcr4S04461.40 Jcr4S03186.50 Jcr4S00381.40 Jcr4S01731.10 Jcr4S06290.20 Jcr4S25874.20 Jcr4S18726.10
Jcr4S16536.10 Jcr4S15425.20 Jcr4S02370.100 Jcr4S00264.50 Jcr4S27035.30 Jcr4S06271.60 Jcr4S10318.10 Jcr4S00445.30 Jcr4S09756.40 Jcr4U29024.30 Jcr4S24406.10 Jcr4S00590.70 Jcr4S13234.10 Jcr4S10725.10 Jcr4S04139.30 Jcr4S12938.10 Jcr4S26862.10 Jcr4S10696.20 Jcr4S26731.10 Jcr4S04000.10 Jcr4S01584.30 Jcr4S25615.10 Jcr4S16427.10 Jcr4S00009.40 Jcr4U30450.20
Jcr4S20755.10 Jcr4U28896.10 Jcr4S00377.40 Jcr4S00153.100 Jcr4S00957.20 Jcr4S12184.10 Jcr4U32387.10 Jcr4S21053.20 Jcr4S20261.10 Jcr4S20901.10 Jcr4S24459.20 Jcr4S16327.10 Jcr4S10996.10 Jcr4S09377.30 Jcr4S20149.10 Jcr4S00116.10 Jcr4S12118.10 Jcr4U31966.10 Jcr4S04913.10 Jcr4S00096.150 Jcr4S01060.50 Jcr4S25376.10 Jcr4S15951.10 Jcr4S00712.100 Jcr4U32107.10
Jcr4S03799.30 Jcr4S26138.10 Jcr4S16728.20 Jcr4S26977.20 Jcr4S15651.30 Jcr4S09279.20 Jcr4S04174.20 Jcr4S16278.10 Jcr4S00938.20 Jcr4S00190.80 Jcr4S28389.30 Jcr4S04296.40 Jcr4S18360.10 Jcr4S00845.70 Jcr4S05431.30 Jcr4S21046.10 Jcr4S04670.40 Jcr4S22855.10 Jcr4U34840.10 Jcr4S23760.10 Jcr4S02407.20 Jcr4S00254.30 Jcr4S13063.10 Jcr4S15991.10 Jcr4U29078.10
Jcr4U29315.20 Jcr4S05051.10 Jcr4S27683.10 Jcr4S09294.10 Jcr4U31089.20 Jcr4S05132.10 Jcr4S01791.30 Jcr4S00851.80 Jcr4S00096.190 Jcr4U30945.20 Jcr4S16620.20 Jcr4S13053.50 Jcr4U31916.10 Jcr4S25768.10 Jcr4U29038.30 Jcr4S16772.10 Jcr4S17136.10 Jcr4S02161.50 Jcr4S20412.10 Jcr4S03384.50 Jcr4U30838.10 Jcr4S01866.70 Jcr4S02465.20 Jcr4S01982.40 Jcr4U30465.10
Jcr4S16470.20 Jcr4U29380.10 Jcr4S01611.50 Jcr4S16059.30 Jcr4S00137.130 Jcr4S06172.20 Jcr4S00356.100 Jcr4S00117.40 Jcr4S02449.20 Jcr4S02999.40 Jcr4S00500.20 Jcr4S09752.30 Jcr4S21292.20 Jcr4S07642.10 Jcr4S01780.10
